2020506.3 (emmamglass/ProbioticsAndWomensHealth): Pantothenate and CoA biosynthesis
Organism: Tetzosporium hominis
14 reactions and 17 genes.
The model file names no subsystems; reactions are grouped by the subsystem or pathway that their identifiers have in BiGG, VMH, KEGG or MetaCyc, so a group may be only a fragment of its pathway.
Identifiers like psyh:D0S48_11915 are KEGG genes, often of other species, which seem to stand in for this genome's matching genes.

1. ATP:pantothenate 4'-phosphotransferase, EC 2.7.1.33, 2.7.1.34
   Pantetheine + ATP ⇌ Phosphopantetheine + ADP + H+  (cytosol)
   Genes: psyh:D0S48_11915 or psyo:PB01_08385 or bsu:BSU23760

2. Pantetheine-Phosphate Adenylyltransferase, EC 2.7.7.3
   ATP + Phosphopantetheine → Dephospho-CoA + PPi  (cytosol)
   Genes: psyo:PB01_05720

3. Dephospho-Coa Kinase, EC 2.7.1.24
   ATP + Dephospho-CoA → ADP + CoA + H+  (cytosol)
   Genes: amyc:CU254_22845 or ssil:SOLI23_12285

4. Dephospho-CoA nucleotidohydrolase, EC 3.6.1.9
   H2O + Dephospho-CoA ⇌ AMP + 2 H+ + Phosphopantetheine  (cytosol)
   Genes: nik:F5I99_03065

5. ATP:pantothenate 4'-phosphotransferase, EC 2.7.1.33
   PAN + ATP ⇌ 4-phosphopantothenate + ADP + H+  (cytosol)
   Genes: psyh:D0S48_11915 or psyo:PB01_08385 or bsu:BSU23760

6. (R)-4'-Phosphopantothenate:L-Cysteine Ligase, EC 6.3.2.5
   4-phosphopantothenate + CTP + L-Cysteine → PPi + CMP + 2 H+ + (R)-4'-Phosphopantothenoyl-L-cysteine  (cytosol)
   Genes: pll:I858_013130

7. ATP:pantothenate 4'-phosphotransferase, EC 2.7.1.33
   N-Pantothenoylcysteine + ATP ⇌ (R)-4'-Phosphopantothenoyl-L-cysteine + ADP + H+  (cytosol)
   Genes: psyh:D0S48_11915 or psyo:PB01_08385 or bsu:BSU23760

8. N-[(R)-4'-Phosphopantothenoyl]-L-cysteine carboxy-lyase, EC 4.1.1.36
   (R)-4'-Phosphopantothenoyl-L-cysteine + H+ → CO2 + Phosphopantetheine  (cytosol)
   Genes: pll:I858_013130

9. Acetolactate Synthase, EC 2.2.1.6
   2 Pyruvate + H+ → ALCTT + CO2  (cytosol)
   Genes: psyo:PB01_04830 or lsp:Bsph_4726 or psyo:PB01_04835

10. 2,3-Dihydroxy-3-Methylbutanoate:Nadp+ Oxidoreductase (Isomerizing), EC 1.1.1.86
   NADPH + H+ + ALCTT ⇌ 2,3-Dihydroxy-isovalerate + NADP  (cytosol)
   Genes: psyo:PB01_04840

11. 2,3-Dihydroxy-3-methylbutanoate hydro-lyase, EC 4.2.1.9
   2,3-Dihydroxy-isovalerate → H2O + 3-Methyl-2-oxobutanoate  (cytosol)
   Genes: psyh:D0S48_07075

12. 3-CH3-2-OXOBUTANOATE-OH-CH3-XFER-RXN, EC 2.1.2.11
   H2O + 3-Methyl-2-oxobutanoate + 5-10-Methylenetetrahydrofolate ⇌ Tetrahydrofolate + 2-Dehydropantoate  (cytosol)
   Genes: psyo:PB01_07715

13. (R)-Pantoate:NADP+ 2-oxidoreductase, EC 1.1.1.169
   Pantoate + NADP ⇌ 2-Dehydropantoate + NADPH + H+  (cytosol)
   Genes: play:DNR44_009765

14. CoA:apo-[acyl-carrier-protein] pantetheinephosphotransferase, EC 2.7.8.-, 2.7.8.7
   apo-ACP + CoA ⇌ Adenosine 3-5-bisphosphate + ACP  (cytosol)
   Genes: ahm:TL08_17625 or pana:BBH88_00220